One subsystem of KBase model GCF_001618685.1, a genome-scale metabolic model of Geobacillus subterraneus: 15 reactions and 10 genes.
The model file names no subsystems; reactions are grouped by the subsystem or pathway that their identifiers have in BiGG, VMH, KEGG or MetaCyc, so a group may be only a fragment of its pathway.

- NADH + H+ + Dihydrobiopterin <=> NAD + Tetrahydrobiopterin in the cytosol. 5,6,7,8-tetrahydrobiopterin:NAD+ oxidoreductase (EC 1.5.1.34, 1.6.99.7), encoded by GS3922_RS11435.
- NADPH + H+ + Dihydrobiopterin <=> NADP + Tetrahydrobiopterin in the cytosol. 5,6,7,8-tetrahydrobiopterin:NADP+ oxidoreductase (EC 1.5.1.34), encoded by GS3922_RS11435.
- L-Glutamine + Chorismate <=> L-Glutamate + ADC in the cytosol. chorismate:L-glutamine aminotransferase (EC 2.6.1.85), encoded by GS3922_RS15360 or GS3922_RS15360 or GS3922_RS15365.
- ATP + L-Glutamate + Dihydropteroate => ADP + Phosphate + H+ + Dihydrofolate in the cytosol. 7,8-dihydropteroate:L-glutamate ligase (ADP-forming) (EC 6.3.2.12, 6.3.2.17), encoded by GS3922_RS03005.
- ATP + L-Glutamate + Tetrahydrofolate => ADP + Phosphate + H+ + THF-L-glutamate in the cytosol. Tetrahydrofolate:L-glutamate gamma-ligase (ADP-forming) (EC 6.3.2.17), encoded by GS3922_RS03005.
- ADC => Pyruvate + H+ + ABEE in the cytosol. 4-amino-4-deoxychorismate pyruvate-lyase (EC 4.1.3.38), encoded by GS3922_RS15355.
- ABEE + 2-Amino-4-hydroxy-6-hydroxymethyl-7-8-dihydropteridinediphosphate => PPi + H+ + Dihydropteroate in the cytosol. 2-amino-4-hydroxy-6-hydroxymethyl-7,8-dihydropteridine-diphosphate:4-aminobenzoate 2-amino-4-hydroxydihydropteridine-6-methenyltransferase (EC 2.5.1.15), encoded by GS3922_RS15350.
- ABEE + 6-hydroxymethyl dihydropterin <=> H2O + Dihydropteroate in the cytosol. 2-amino-4-hydroxy-6-hydroxymethyl-7,8-dihydropteridine:4-aminobenzoate 2-amino-4-hydroxydihydropteridine-6-methenyltransferase (EC 2.5.1.15), encoded by GS3922_RS15350.
- H2O + GTP => Formamidopyrimidine nucleoside triphosphate in the cytosol. GTP 8,9-hydrolase (EC 3.5.4.16), encoded by GS3922_RS04975.
- H2O + Formamidopyrimidine nucleoside triphosphate <=> Formate + H+ + 2,5-Diaminopyrimidine nucleoside triphosphate in the cytosol. formamidopyrimidine nucleoside triphosphate amidohydrolase (EC 3.5.4.16), encoded by GS3922_RS04975.
- 2,5-Diaminopyrimidine nucleoside triphosphate <=> 2,5-Diamino-6-(5'-triphosphoryl-3',4'-trihydroxy-2'-oxopentyl)- amino-4-oxopyrimidine in the cytosol. 2,5-Diaminopyrimidine nucleoside triphosphate mutase (EC 3.5.4.16), encoded by GS3922_RS04975.
- 2,5-Diamino-6-(5'-triphosphoryl-3',4'-trihydroxy-2'-oxopentyl)- amino-4-oxopyrimidine => H2O + 7,8-Dihydroneopterin 3'-triphosphate in the cytosol. 2-Amino-4-hydroxy-6-(erythro-1,2,3-trihydroxypropyl) dihydropteridine triphosphate hydrolase (EC 3.5.4.16), encoded by GS3922_RS04975.
- 3 H2O + 7,8-Dihydroneopterin 3'-triphosphate => 3 Phosphate + 3 H+ + Dihydroneopterin in the cytosol. 2-Amino-4-hydroxy-6-(erythro-1,2,3-trihydroxypropyl) dihydropteridine triphosphate phosphohydrolase (alkaline optimum) (EC 3.1.3.1), encoded by GS3922_RS14730.
- Dihydroneopterin <=> Glycolaldehyde + 6-hydroxymethyl dihydropterin in the cytosol. 2-amino-4-hydroxy-6-(D-erythro-1,2,3-trihydroxypropyl)-7,8-dihydropteridine glycolaldehyde-lyase (EC 4.1.2.25), encoded by GS3922_RS15345.
- ATP + 6-hydroxymethyl dihydropterin <=> AMP + H+ + 2-Amino-4-hydroxy-6-hydroxymethyl-7-8-dihydropteridinediphosphate in the cytosol. ATP:2-amino-4-hydroxy-6-hydroxymethyl-7,8-dihydropteridine 6'-pyrophosphotransferase (EC 2.7.6.3), encoded by GS3922_RS15340.

Genes: GS3922_RS15350, GS3922_RS15345, GS3922_RS04975, GS3922_RS15340, GS3922_RS14730, GS3922_RS11435, GS3922_RS15355, GS3922_RS15360, GS3922_RS15365, GS3922_RS03005

Subsystem: Folate biosynthesis